Acetyl-CoA biosynthesis in Arthrobacter subterraneus

Class: Metabolic intermediate biosynthesis. Proteins placed by automatic annotation (unreviewed entries).

Sub-pathway: acetyl-CoA from acetate
Step 1 of 2: acetate kinase (EC 2.7.2.1). Genes: ackA (SAMN04488693_101344, A0A1G8CPL0), ackA (SAMN04488693_11627, A0A1G8M438)
  acetate + ATP = acetyl phosphate + ADP [RHEA:11352]
Step 2 of 2: phosphate acetyltransferase (EC 2.3.1.8). Genes: SAMN04488693_11628 (A0A1G8M424)
  acetyl-CoA + phosphate = acetyl phosphate + CoA [RHEA:19521]
